52773.3 (emmamglass/Bacterial_Pathogens_GENRE_Database): Fatty Acid Degradation
Organism: Schaalia meyeri
3 reactions and 3 genes.
The model file names no subsystems; reactions are grouped by the subsystem or pathway that their identifiers have in BiGG, VMH, KEGG or MetaCyc, so a group may be only a fragment of its pathway.
The model names genes by KEGG entries, such as fnu:FN1424. These are probably homologs, not this organism's own genes.

1. Butanoyl-CoA:oxygen 2-oxidoreductase, EC 1.3.3.6, 1.3.8.1, 1.3.99.-
   Butyryl-CoA + FAD <-> Crotonyl-CoA + FADH2  (cytosol)
   Genes: fnu:FN1424

2. Probable Enoyl-Coa Hydratase/Isomerase, EC 4.2.1.-, 4.2.1.17, 4.2.1.55
   Crotonyl-CoA + H2O <-> (S)-3-Hydroxybutyryl-CoA  (cytosol)
   Genes: dex:HWD60_13890

3. Long-chain-fatty-acid:[acyl-carrier-protein] ligase (AMP-forming), EC 6.2.1.20
   Higher fatty acid + ATP + ACP <-> PPi + AMP + H+ + Acyl-[acyl-carrier protein]  (cytosol)
   Genes: gme:Gmet_0086

Genes: dex:HWD60_13890, fnu:FN1424, gme:Gmet_0086